LOC106306484 targets
Brassica oleracea, PlantRegMap

Product: transcription factor MYB44
Method: promoter motif matches that lie in conserved elements or pass the FunTFBS conservation filter

Targets with a functional binding site (FunTFBS) (27):
LOC106332649, LOC106292881, LOC106341413, LOC106293714, LOC106312017, LOC106309579, LOC106313902, LOC106338647, LOC106298289, LOC106338108, LOC106316340, LOC106340229, LOC106312155, LOC106327164, LOC106339439, LOC106332476, LOC106318408, LOC106325162, LOC106308157, LOC106318909, LOC106323042, LOC106343727, LOC106327597, LOC106318759, LOC106328441,
LOC106302091, LOC106342618

Targets with a motif in a conserved element (177):
LOC106331607, LOC106343018, LOC106293175, LOC106295093, LOC106295334, LOC106328008, LOC106325024, LOC106343799, LOC106337088, LOC106324545, LOC106312544, LOC106344129, LOC106314052, LOC106320180, LOC106341543, LOC106311490, LOC106340773, LOC106307263, LOC106325121, LOC106318518, LOC106299943, LOC106307757, LOC106307798, LOC106306345, LOC106338880,
LOC106337041, LOC106327932, LOC106320661, LOC106329765, LOC106296813, LOC106342103, LOC106322008, LOC106296245, LOC106334523, LOC106335364, LOC106299329, LOC106306729, LOC106318572, LOC106300138, LOC106309793, LOC106299535, LOC106302221, LOC106317288, LOC106315306, LOC106322926, LOC106307379, LOC106304872, LOC106343402, LOC106304668, LOC106335523,
LOC106303469, LOC106322872, LOC106301447, LOC106336804, LOC106344048, LOC106295356, LOC106339193, LOC106299217, LOC106325891, LOC106304891, LOC106311993, LOC106305205, LOC106313529, LOC106312700, LOC106304348, LOC106316387, LOC106299833, LOC106324475, LOC106325077, LOC106316416, LOC106332511, LOC106293625, LOC106309966, LOC106312505, LOC106328715,
LOC106337966, LOC106333637, LOC106317147, LOC106295908, LOC106296043, LOC106311837, LOC106319765, LOC106300432, LOC106305436, LOC106333485, LOC106314167, LOC106338472, LOC106337144, LOC106311974, LOC106322923, LOC106296663, LOC106304853, LOC106328627, LOC106312391, LOC106342911, LOC106331471, LOC106304287, LOC106336929, LOC106299590, LOC106298921,
LOC106310293, LOC106311906, LOC106330947, LOC106293007, LOC106335569, LOC106293564, LOC106310970, LOC106341343, LOC106339676, LOC106335937, LOC106331653, LOC106304777, TRNAY-GUA, LOC106315519, LOC106344093, LOC106308326, LOC106331444, LOC106316725, LOC106336218, LOC106332767, LOC106307847, LOC106335163, LOC106311564, LOC106319319, LOC106302065,
TRNAL-AAG, LOC106318736, LOC106325963, LOC106307550, LOC106325656, LOC106335692, LOC106316353, LOC106311516, LOC106327705, LOC106344015, LOC106341708, LOC106296556, LOC106312288, LOC106299161, LOC106309284, LOC106312660, LOC106315987, LOC106324882, LOC106309398, LOC106341875, LOC106336457, LOC106312845, LOC106319628, LOC106335129, LOC106322847,
LOC106336928, LOC106298935, LOC106306671, LOC106334542, LOC106315670, LOC106306397, LOC106325367, LOC106295146, LOC106319318, LOC106306596, LOC106306060, LOC106306013, LOC106320730, LOC106324969, LOC106329429, LOC106308039, LOC106301370, LOC106335985, LOC106336033, LOC106298194, LOC106321351, LOC106332806, LOC106311992, LOC106327020, LOC106303130,
LOC106301062, LOC106320465
